Organism: Rhizorhapis suberifaciens. Proteins placed by automatic annotation (unreviewed entries).

Member: glycine hydroxymethyltransferase (EC 2.1.2.1); D-alanine 2-hydroxymethyltransferase (EC 2.1.2.7). Genes: glyA (HNQ99_002379, A0A840HWL9)
  (6R)-5,10-methylene-5,6,7,8-tetrahydrofolate + glycine + H2O = (6S)-5,6,7,8-tetrahydrofolate + L-serine [RHEA:15481]
  (6R)-5,10-methylene-5,6,7,8-tetrahydrofolate + D-alanine + H2O = 2-methylserine + (6S)-5,6,7,8-tetrahydrofolate [RHEA:10064]
Member: methylenetetrahydrofolate reductase (NADH) (EC 1.5.1.54); methylenetetrahydrofolate reductase [NAD(P)H] (EC 1.5.1.20). Genes: HNQ99_001041 (A0A840HT66), HNQ99_001922 (A0A840HUJ8), HNQ99_001981 (A0A840HVV2)
  (6S)-5-methyl-5,6,7,8-tetrahydrofolate + NAD(+) = (6R)-5,10-methylene-5,6,7,8-tetrahydrofolate + NADH + H(+) [RHEA:19821]
Member: methenyltetrahydrofolate cyclohydrolase (EC 3.5.4.9); methylenetetrahydrofolate dehydrogenase (NADP(+)) (EC 1.5.1.5). Genes: folD (HNQ99_000732, A0A840HSF4)
  (6R)-5,10-methenyltetrahydrofolate + H2O = (6R)-10-formyltetrahydrofolate + H(+) [RHEA:23700]
  (6R)-5,10-methylene-5,6,7,8-tetrahydrofolate + NADP(+) = (6R)-5,10-methenyltetrahydrofolate + NADPH [RHEA:22812]

Pathway: tetrahydrofolate interconversion (one-carbon metabolism) in Rhizorhapis suberifaciens.
